Organism: Brassica napus
Source: MapMan bin assignment (PLAZA 5.0)

Genes assigned to this bin (2):
- C01p12400
- A01p10420

MapMan bin: DNA damage response > homologous recombination repair (HR) > Smc5-Smc6 complex > NSE5-NSE6 subcomplex > component NSE6/SNI1
Identifier: 14.3.6.3.2
Parent bin: DNA damage response > homologous recombination repair (HR) > Smc5-Smc6 complex > NSE5-NSE6 subcomplex
